Biotin biosynthesis in Streptomyces mangrovisoli

Class: Cofactor biosynthesis. Proteins placed by automatic annotation (unreviewed entries).

Sub-pathway: 7,8-diaminononanoate from 8-amino-7-oxononanoate (SAM route)
Step 1 of 1: adenosylmethionine--8-amino-7-oxononanoate transaminase (EC 2.6.1.62). Genes: bioA (WN71_015805, A0A1J4P0N3)
  (8S)-8-amino-7-oxononanoate + S-adenosyl-L-methionine = S-adenosyl-4-methylsulfanyl-2-oxobutanoate + (7R,8S)-7,8-diammoniononanoate [RHEA:16861]

Sub-pathway: biotin from 7,8-diaminononanoate
Step 1 of 2: dethiobiotin synthase (EC 6.3.3.3). Genes: bioD (WN71_015810, A0A1J4NXX3)
  (7R,8S)-7,8-diammoniononanoate + CO2 + ATP = (4R,5S)-dethiobiotin + ADP + phosphate + 3 H(+) [RHEA:15805]
Step 2 of 2: biotin synthase (EC 2.8.1.6). Genes: bioB (WN71_015800, A0A1J4NWK7)
  (4R,5S)-dethiobiotin + (sulfur carrier)-SH + 2 reduced [2Fe-2S]-[ferredoxin] + 2 S-adenosyl-L-methionine = (sulfur carrier)-H + biotin + 2 5'-deoxyadenosine + 2 L-methionine + 2 oxidized [2Fe-2S]-[ferredoxin] [RHEA:22060]
